1-deoxy-D-xylulose 5-phosphate biosynthesis in Zobellia amurskyensis

Class: Metabolic intermediate biosynthesis. Proteins placed by automatic annotation (unreviewed entries).

Sub-pathway: 1-deoxy-D-xylulose 5-phosphate from D-glyceraldehyde 3-phosphate and pyruvate
Step 1 of 1: 1-deoxy-D-xylulose-5-phosphate synthase (EC 2.2.1.7). Genes: dxs (D9O36_15460, A0A7X3D338)
  D-glyceraldehyde 3-phosphate + pyruvate + H(+) = 1-deoxy-D-xylulose 5-phosphate + CO2 [RHEA:12605]
